Phenylalanine metabolism in Glycine max
Subsystem of Path2Models BMID000000141055, a genome-scale metabolic model of Glycine max. It holds 14 reactions and 116 genes.
The model assigns no subsystems; reactions are grouped by the KEGG pathway of their KEGG reaction, so a group may be only a fragment of its pathway. Arrows are two-way because the pipeline did not curate directions.

reaction | equation | compartment | EC | gene rule | PMID
MNXR227_i: 4-Coumarate:CoA ligase (AMP-forming) | diphosphate(3-) + AMP + 4-coumaroyl-CoA ⇌ CoA + ATP + trans-4-coumarate | intracellular | 6.2.1.12 | LOC100779668 or 4CL or LOC100808944 or LOC100811418 or LOC100814237 or 4CL3 or 4CL2 | -
MNXR7111_i: trans-cinnamate,NADPH:oxygen oxidoreductase (4-hydroxylating) | H2O + NADP(+) + trans-4-coumarate ⇌ H(+) + dioxygen + (2E)-3-phenylprop-2-enoate + NADPH | intracellular | 1.14.13.11 | C4H or C4H1 or LOC100818985 | -
MNXR7145_i: L-phenylalanine ammonia-lyase (trans-cinnamate-forming) | NH4(+) + (2E)-3-phenylprop-2-enoate ⇌ L-phenylalanine | intracellular | 4.3.1.24, 4.3.1.25, 4.3.1.5 | PAL1.3 or PAL2.3 or PAL1.1 or PAL2.2 | -
MNXR32168_i: L-Phenylalanine:2-oxoglutarate aminotransferase | 2-oxoglutarate + L-phenylalanine ⇌ keto-phenylpyruvate + L-glutamate | intracellular | 2.6.1.1, 2.6.1.24, 2.6.1.42, 2.6.1.5, 2.6.1.57, 2.6.1.58, 2.6.1.60, 2.6.1.7, 2.6.1.9 | LOC100784293 or LOC100784392 or LOC100785132 or LOC100787587 or LOC100800297 or LOC100800830 or LOC732650 or LOC100776446 or LOC100804162 or LOC100811514 or LOC100814593 or AAT or LOC547792 or LOC547813 | -
MNXR4405_i: Phenylpyruvate:oxygen oxidoreductase (hydroxylating,decarboxylating) | CO(2) + (2-hydroxyphenyl)acetate ⇌ keto-phenylpyruvate + dioxygen | intracellular | 1.13.11.27 | HPPD | -
MNXR4149_i: Phenethylamine:oxygen oxidoreductase (deaminating) | H2O + dioxygen + phenylethylamine ⇌ NH4(+) + hydrogen peroxide + phenylacetaldehyde | intracellular | 1.4.3.21, 1.4.3.22, 1.4.3.4, 1.4.3.6 | LOC100778802 or LOC100783091 or LOC100798722 | -
MNXR7121_i: L-phenylalanine:NAD+ oxidoreductase (deaminating) | H2O + NAD(+) + L-phenylalanine ⇌ H(+) + NADH(2-) + NH4(+) + keto-phenylpyruvate | intracellular | 1.4.1.20, 1.4.1.9 | LOC100784293 or LOC100784392 or LOC100785132 or LOC100787587 or LOC100800297 or LOC100800830 or LOC100804162 or LOC100811514 or LOC100814593 or AAT or LOC547792 or LOC547813 or LOC732650 | -
MNXR60328_i: (S)-3-hydroxyacyl-CoA:NAD+ oxidoreductase | H(+) + NADH(2-) + 3-oxoadipyl-CoA(5-) ⇌ 3-hydroxyadipyl-CoA + NAD(+) | intracellular | 1.1.1.157, 1.1.1.35 | LOC100170753 | -
MNXR10200_i: L-Phenylalanine:oxygen oxidoreductase (deaminating) | H2O + dioxygen + L-phenylalanine ⇌ NH4(+) + keto-phenylpyruvate + hydrogen peroxide | intracellular | 1.4.3.2 | LOC100784293 or LOC100784392 or LOC100785132 or LOC100787587 or LOC100800297 or LOC100800830 or LOC100804162 or LOC100811514 or LOC100814593 or AAT or LOC547792 or LOC547813 or LOC732650 | -
MNXR6704_i: Phenylpyruvate keto-enol-isomerase | keto-phenylpyruvate ⇌ keto-phenylpyruvate | intracellular | 5.3.2.1 | LOC100789311 | -
MNXR8072_i: L-phenylalanine:pyruvate aminotransferase | pyruvate + L-phenylalanine ⇌ keto-phenylpyruvate + L-alanine zwitterion | intracellular | 2.6.1.58 | LOC100784293 or LOC100784392 or LOC100785132 or LOC100787587 or LOC100800297 or LOC100800830 or LOC100804162 or LOC100811514 or LOC100814593 or AAT or LOC547792 or LOC547813 or LOC732650 | -
MNXR59176_i: L-Phenylalanine:oxygen 2-oxidoreductase (decarboxylating) | dioxygen + L-phenylalanine ⇌ CO(2) + 2-phenylacetamide | intracellular | 1.11.1.21, 1.11.1.7 | LOC100775837 or LOC100775970 or LOC100776019 or LOC100776496 or LOC100783523 or LOC100777390 or LOC100777463 or LOC100777946 or LOC100779031 or LOC100780750 or LOC100781063 or LOC100782549 or LOC100783115 or LOC100783236 or LOC100786161 or LOC100786233 or LOC100786765 or LOC100787073 or LOC100787637 or LOC100788562 or LOC100789628 or LOC100790279 or LOC100791275 or LOC100792775 or LOC100793327 or LOC100793330 or LOC100793440 or LOC100795020 or LOC100795676 or LOC100796737 or LOC100797313 or LOC100797875 or LOC100798144 or LOC100798229 or LOC100799516 or LOC100799691 or LOC100803114 or LOC100803223 or LOC547499 or LOC100803637 or LOC100803663 or LOC100804350 or LOC100804620 or LOC100804765 or LOC100806595 or LOC100806700 or LOC100806951 or LOC100807430 or LOC100809245 or POD or LOC100811277 or LOC100811641 or LOC100812082 or LOC100812478 or LOC100812961 or LOC100813250 or PER1 or LOC100814964 or LOC100815142 or LOC100815708 or LOC100816459 or LOC100816487 or LOC100817030 or LOC100817540 or LOC100819937 or LOC100820056 or 100820238 or LOC100820340 or LOC100820616 or LOC100820620 or LOC547499 or PRX2 or PRX3 or LOC547871 or LOC547872 or LOC547873 or Ep | -
MNXR7659_i: S-Adenosyl-L-methionine:caffeoyl-CoA 3-O-methyltransferase | H(+) + S-adenosyl-L-homocysteine + feruloyl-CoA ⇌ S-adenosyl-L-methionine + caffeoyl-CoA | intracellular | 2.1.1.104 | LOC100500657 or LOC100779260 or LOC100780516 or LOC100811247 | -
MNXR17293_i: p-coumaroyl-CoA:caffeoyl-CoA 3-hydroxylase | 4-coumaroyl-CoA ⇌ caffeoyl-CoA | intracellular | 1.14.13.- | LOC100811080 or CYP98A2 | -